Urate degradation in Parasedimentitalea huanghaiensis

Class: Purine metabolism. Proteins placed by automatic annotation (unreviewed entries).

Other members. Genes: puuE (GO984_09255, A0A6L6WIW7)
